Phenylalanine metabolism - Capilliphycus salinus
KEGG pathway csau00360
Organism: Capilliphycus salinus (Prokaryotes > Bacteria > Cyanobacteriota > Capilliphycus)
Projected from a reference pathway through KEGG orthologs, so not all of it need apply to this organism.
Only part of this genome's gene assignments is listed here.
Class: Metabolism > Amino acid metabolism

[Reactions]
  Phenylpyruvate <=> L-Phenylalanine. L-Phenylalanine + 2-Oxoglutarate <=> Phenylpyruvate + L-Glutamate (R00694, EC 2.6.1.1). Catalysed by aspartate aminotransferase: ACL6C3_26645.
  Phenylpyruvate <=> 2-Hydroxy-3-phenylpropenoate (R01378, EC 5.3.2.1). Catalysed by phenylpyruvate tautomerase: ACL6C3_04145.
